Organism: Eucalyptus grandis
Source: EgrandisCyc enzyme list, placed on PMN pathways by enzyme name (computationally predicted pathway/genome database)

Reaction steps:
1. chitin + H2O => 2 chitodextrin (EC 3.2.1.14)
   enzyme: endochitinase, encoded by Eucgr.H00328, Eucgr.H00321, Eucgr.H04884, Eucgr.H00320, Eucgr.H00324, Eucgr.H00326, Eucgr.H00323, Eucgr.A02678, Eucgr.A02680, Eucgr.A00999, Eucgr.A00020, Eucgr.A00021, Eucgr.L01120, Eucgr.L00614, Eucgr.L00615, Eucgr.L00937, Eucgr.L00938, Eucgr.L00939, Eucgr.L00941, Eucgr.L02946, Eucgr.E03691, Eucgr.E00091, Eucgr.E00090, Eucgr.E00086, Eucgr.L01796, Eucgr.B02432, Eucgr.B02439, Eucgr.I02271, Eucgr.I01495, Eucgr.I02240, Eucgr.I00207, Eucgr.E00089, Eucgr.I01953, Eucgr.J02519, Eucgr.J02106, Eucgr.I02242, Eucgr.J02518, Eucgr.I02267, Eucgr.J02105, Eucgr.I02246, Eucgr.I02269, Eucgr.I00216, Eucgr.K00313, Eucgr.C00398, Eucgr.C00393, Eucgr.C01979, Eucgr.C01669, Eucgr.C00383, Eucgr.C01978, Eucgr.K02166, Eucgr.C04051, Eucgr.C01977, Eucgr.C04060, Eucgr.C00395, Eucgr.C01666, Eucgr.C00400, Eucgr.C01980, Eucgr.C00386, Eucgr.K00311, Eucgr.L03478, Eucgr.H00322, Eucgr.K00308, Eucgr.H00329, Eucgr.H00325, Eucgr.H00327, Eucgr.H01459

Genes (66): Eucgr.H00328, Eucgr.H00321, Eucgr.H04884, Eucgr.H00320, Eucgr.H00324, Eucgr.H00326, Eucgr.H00323, Eucgr.A02678, Eucgr.A02680, Eucgr.A00999, Eucgr.A00020, Eucgr.A00021, Eucgr.L01120, Eucgr.L00614, Eucgr.L00615, Eucgr.L00937, Eucgr.L00938, Eucgr.L00939, Eucgr.L00941, Eucgr.L02946, Eucgr.E03691, Eucgr.E00091, Eucgr.E00090, Eucgr.E00086, Eucgr.L01796, Eucgr.B02432, Eucgr.B02439, Eucgr.I02271, Eucgr.I01495, Eucgr.I02240, Eucgr.I00207, Eucgr.E00089, Eucgr.I01953, Eucgr.J02519, Eucgr.J02106, Eucgr.I02242, Eucgr.J02518, Eucgr.I02267, Eucgr.J02105, Eucgr.I02246, Eucgr.I02269, Eucgr.I00216, Eucgr.K00313, Eucgr.C00398, Eucgr.C00393, Eucgr.C01979, Eucgr.C01669, Eucgr.C00383, Eucgr.C01978, Eucgr.K02166, Eucgr.C04051, Eucgr.C01977, Eucgr.C04060, Eucgr.C00395, Eucgr.C01666, Eucgr.C00400, Eucgr.C01980, Eucgr.C00386, Eucgr.K00311, Eucgr.L03478, Eucgr.H00322, Eucgr.K00308, Eucgr.H00329, Eucgr.H00325, Eucgr.H00327, Eucgr.H01459

The pathway described above is: chitin degradation III (carnivorous plants)

Identifier: PWY-6814
Pathway class: Chitin Degradation
Evidence in the reference record: computational

Summary (from the reference record of this pathway):
A few plants have specialized their physiology to consume and digest insects as a source of nutrients [PMID 20009546]. There are several species of such carnivorous plants, Nepenthes popularly known as the pitcher plant is one such plant. The pitchers are specialized morphological adaptations geared to trap, retain and digest insects [PMID 21135573]. The pitcher contains fluids rich in digestive enzymes and is highly acidic. Studies have shown that, when a prey is trapped, the pH in the picther fluid drops. This is considered a significant step for digestion and absorption of prey-derived nutrients. The lowering of pH or acidification is brought about by proton-pumps. In this study [PMID 11525511], three kinds of pumps were identified which are spatially distributed in the pitchers. Plasma-membrane (PM) H+-ATPase gene, NaPHA3, was considerably higher in the pitchers followed by the putative vacuolar H+-ATPase gene, NaVHA1, or the putative vacuolar H+-pyrophosphatase gene, NaV-HP1. Expression analysis showed that PM H+-ATPase gene, Na-PHA1, was seen in the head cells of digestive glands in the lower part of pitchers, where proton extrusion may occur [PMID 11525511]. Several other enzymes are reported in the pitcher fluids such as beta-D-xylosidase, beta-1,3-glucanase and chitinases. The exact sequence of biochemical digestion of prey is yet to be elucidated, here we have shown a metabolic cluster of reactions that have been characterized so far: a) proton pumps, and b) chitinases from pitchers of Nepenthes [PMID 18183948]. The chitinases are essential for the degradation of the hard chitin exteriors of the insect preys.
